Galactose metabolism in Flavobacterium rakeshii

Class: Carbohydrate metabolism. Proteins placed by automatic annotation (unreviewed entries).

Member: UDP-glucose--hexose-1-phosphate uridylyltransferase (EC 2.7.7.12). Genes: GN157_01645 (A0A6N8HD24)
  alpha-D-galactose 1-phosphate + UDP-alpha-D-glucose = alpha-D-glucose 1-phosphate + UDP-alpha-D-galactose [RHEA:13989]
Member: UDP-glucose 4-epimerase (EC 5.1.3.2). Genes: galE (GN157_15425, A0A6N8HHH1)
  UDP-alpha-D-glucose = UDP-alpha-D-galactose [RHEA:22168]
